Pathway: Starch and sucrose metabolism - Methanobrevibacter sp. YE315
KEGG pathway meye00500
Organism: Methanobrevibacter sp. YE315 (Prokaryotes > Archaea > Methanobacteriota > Methanobrevibacter)
Projected from a reference pathway through KEGG orthologs, so not all of it need apply to this organism.
Class: Metabolism > Carbohydrate metabolism

Reactions
* D-Glucose 1-phosphate => UDP-glucose. UTP + D-Glucose 1-phosphate <=> Diphosphate + UDP-glucose (R00289, EC 2.7.7.9). Catalysed by UTP--glucose-1-phosphate uridylyltransferase: TL18_03925.
* D-Glucose 1-phosphate <=> D-Glucose 6-phosphate (R08639, EC 5.4.2.2). Catalysed by phosphomannomutase / phosphoglucomutase: TL18_01375.
